# Base excision repair - Lacticaseibacillus chiayiensis
KEGG pathway lchi03410
Organism: Lacticaseibacillus chiayiensis (Prokaryotes > Bacteria > Bacilli > Lacticaseibacillus)
Genes are placed on KEGG's reference pathway by orthology. The organism may not use every step.
Class: Genetic Information Processing > Replication and repair

[Genes]
- nth (KG086_06505): endonuclease III [K10773; EC 3.2.2.-, 4.2.99.18]
- KG086_04140: uracil-DNA glycosylase [K03648; EC 3.2.2.27]
- mutY (KG086_02740): A/G-specific adenine glycosylase [K03575; EC 3.2.2.31]
- KG086_06740: DNA-3-methyladenine glycosylase [K03652; EC 3.2.2.21]
- mutM (KG086_07520): bifunctional DNA-formamidopyrimidine glycosylase/DNA-(apurinic or apyrimidinic site) lyase [K10563; EC 3.2.2.23, 4.2.99.18]
- KG086_01855: DNA-3-methyladenine glycosylase I [K01246; EC 3.2.2.20]
- KG086_09700: DNA-3-methyladenine glycosylase I [K01246; EC 3.2.2.20]
- xth (KG086_04170): exodeoxyribonuclease III [K01142; EC 3.1.11.2]
- KG086_06665: deoxyribonuclease IV [K01151; EC 3.1.21.2]
- polA (KG086_07525): DNA polymerase I [K02335; EC 2.7.7.7]
- recJ (KG086_06790): single-stranded-DNA-specific exonuclease RecJ [K07462; EC 3.1.-.-]
- ligA (KG086_04410): NAD-dependent DNA ligase LigA [K01972; EC 6.5.1.2]
